# Degradation of flavonoids - Gemmatirosa kalamazoonensis
KEGG pathway gba00946
Organism: Gemmatirosa kalamazoonensis (Prokaryotes > Bacteria > Gemmatimonadota > Gemmatirosa)
Genes are placed on KEGG's reference pathway by orthology. The organism may not use every step.
Class: Metabolism > Biosynthesis of other secondary metabolites

Flavonoids are polyphenolic compounds with the C6-C3-C6 skeleton structure. Natural flavonoids, including their O-glycoside and C-glycoside forms, are synthesized as plant secondary metabolites and thus ubiquitously found in foods of plant origin. Because of the potential health benefits of dietary flavonoids, there has been much interest in characterizing the involvement of gut microbiome and identifying key metabolites and their interactions. For example, equol metabolized from soy products is known to have estrogenic activity.

Reactions:
Daidzin => Daidzein. Daidzin + H2O <=> Daidzein + beta-D-Glucose (R13051, EC 3.2.1.21). Catalysed by beta-glucosidase: J421_0563, J421_1674, J421_4911, J421_5178, J421_5880.
Genistin => Genistein. Genistin + H2O <=> Genistein + beta-D-Glucose (R13052, EC 3.2.1.21). Catalysed by beta-glucosidase: J421_0563, J421_1674, J421_4911, J421_5178, J421_5880.
Rutin => Isoquercitrin. Rutin + H2O <=> Isoquercitrin + beta-L-Rhamnose (R13063, EC 3.2.1.40). Catalysed by alpha-L-rhamnosidase: J421_5626, J421_5647.
Isoquercitrin => Quercetin. Isoquercitrin + H2O <=> Quercetin + beta-D-Glucose (R13065, EC 3.2.1.21). Catalysed by beta-glucosidase: J421_0563, J421_1674, J421_4911, J421_5178, J421_5880.
Naringin => Naringenin 7-O-beta-D-glucoside. Naringin + H2O <=> Naringenin 7-O-beta-D-glucoside + beta-L-Rhamnose (R13064, EC 3.2.1.40). Catalysed by alpha-L-rhamnosidase: J421_5626, J421_5647.
Naringenin 7-O-beta-D-glucoside => Naringenin. Naringenin 7-O-beta-D-glucoside + H2O <=> Naringenin + beta-D-Glucose (R13081, EC 3.2.1.21). Catalysed by beta-glucosidase: J421_0563, J421_1674, J421_4911, J421_5178, J421_5880.
